MapMan bin: Cell cycle organisation > DNA replication > maturation > flap structure-specific endonuclease (FEN1)
Species: Chara braunii
Database: MapMan bin assignment (PLAZA 5.0)
Identifier: 13.2.4.2
Parent bin: Cell cycle organisation > DNA replication > maturation

Genes assigned to this bin (1):
- CBR_g39652
